# Solute transport > carrier-mediated transport > APC superfamily > metal cation transporter (NRAMP)

Organism: Chenopodium quinoa
Source: MapMan bin assignment (PLAZA 5.0)

Genes assigned to this bin (11):
AUR62024545 AUR62030834 AUR62037446 AUR62038266 AUR62038787 LOC110682372 LOC110692818 LOC110692871 LOC110724400 LOC110732672 LOC110739963

Identifier: 24.2.3.10
Parent bin: Solute transport > carrier-mediated transport > APC superfamily
